Pathway: Biosynthesis of various plant secondary metabolites - Peterkaempfera podocarpi
KEGG pathway ppod00999
Organism: Peterkaempfera podocarpi (Prokaryotes > Bacteria > Actinomycetota > Peterkaempfera)
Genes are placed on KEGG's reference pathway by orthology. The organism may not use every step.
Only part of this genome's gene assignments is listed here.
Class: Metabolism > Biosynthesis of other secondary metabolites

Reactions:
L-Methionine => S-Adenosyl-L-methionine. Orthophosphate + Diphosphate + S-Adenosyl-L-methionine <=> ATP + L-Methionine + H2O (R00177, EC 2.5.1.6). Catalysed by S-adenosylmethionine synthetase: metK (AB0761_07700).
